L-serine biosynthesis I

Organism: Lactuca sativa
Source: LettuceCyc enzyme list, placed on PMN pathways by enzyme name (computationally predicted pathway/genome database)

Identifier: SERSYN-PWY
Pathway class: L-serine Biosynthesis
Linked pathways: 3-phospho-D-glycerate -> glycolysis I (from glucose 6-phosphate); L-serine -> L-tryptophan biosynthesis -> glycine biosynthesis I -> L-cysteine biosynthesis I; 3-phospho-D-glycerate -> Glycolysis
Evidence in the reference record: experimental

Summary (from the reference record of this pathway):
Serine biosynthesis in plants proceeds by two pathways, the so called phosphorylated pathway and the glycolate pathway. In the phosphorylated pathway (depicted here), serine is derived from 3-phosphoglycerate, an intermediate of glycolysis. This pathway also operates in bacteria, yeast, and animals. In the glycolate pathway, which is part of photorespiration (photorespiration), serine is derived from glycolate via glycine. The glycolate pathway dominates in the photosynthetic tissues. Most of the serine produced in this pathway continues with the photorespiration pathway and is returned to Calvin cycle via hydroxypyruvate and glycerate. The phosphorylated pathway is thought to contribute to serine biosynthesis in the dark and in non-photosynthetic tissues. Genes of the phosphorylated pathway are upregulated by high salinity, flood and cold. It indicates that the phosphorylated pathway is also important in supplying serine under environmental stresses.

Steps:
1. 3-phospho-D-glycerate + NAD+ <=> H+ + 3-phosphooxypyruvate + NADH (EC 1.1.1.95; PGLYCDEHYDROG-RXN)
   enzyme: D-3-phosphoglycerate dehydrogenase, encoded by LSAT_1_V5_GN_5_114741, LSAT_1_V5_GN_1_39601
2. L-glutamate + 3-phosphooxypyruvate <=> O-phospho-L-serine + 2-oxoglutarate (EC 2.6.1.52; PSERTRANSAM-RXN)
   enzyme: 3-phosphoserine aminotransferase, encoded by LSAT_1_V5_GN_8_23040
3. O-phospho-L-serine + H2O => L-serine + phosphate (EC 3.1.3.3; RXN0-5114; location: periplasm (sensu Gram-negative Bacteria), cytosol)
   no enzyme is linked to this step in the database

Genes (3): LSAT_1_V5_GN_5_114741, LSAT_1_V5_GN_1_39601, LSAT_1_V5_GN_8_23040
